# Cellular respiration > pyruvate oxidation > mitochondrial pyruvate dehydrogenase complex

Organism: Trifolium pratense
Source: MapMan bin assignment (PLAZA 5.0)

Cellular respiration > pyruvate oxidation > mitochondrial pyruvate dehydrogenase complex > component E1 heterodimer (4):
- TPR.G15623
- TPR.G19340
- TPR.G29745
- TPR.G9515

Cellular respiration > pyruvate oxidation > mitochondrial pyruvate dehydrogenase complex > component E2 (2):
- TPR.G2508
- TPR.G28499

Cellular respiration > pyruvate oxidation > mitochondrial pyruvate dehydrogenase complex > dihydrolipoamide dehydrogenase component E3 (1):
TPR.G12526

Cellular respiration > pyruvate oxidation > mitochondrial pyruvate dehydrogenase complex > regulation (2):
- TPR.G39591
- TPR.G15491

Identifier: 2.2.1
Parent bin: Cellular respiration > pyruvate oxidation
Child terms with annotated genes: Cellular respiration > pyruvate oxidation > mitochondrial pyruvate dehydrogenase complex > component E1 heterodimer (4); Cellular respiration > pyruvate oxidation > mitochondrial pyruvate dehydrogenase complex > component E2 (2); Cellular respiration > pyruvate oxidation > mitochondrial pyruvate dehydrogenase complex > dihydrolipoamide dehydrogenase component E3 (1); Cellular respiration > pyruvate oxidation > mitochondrial pyruvate dehydrogenase complex > regulation (2)
